Pathway: Two-component system - Aquirufa antheringensis
KEGG pathway aanh02020
Organism: Aquirufa antheringensis (Prokaryotes > Bacteria > Bacteroidota > Aquirufa)
Derived from the reference map by orthology, which does not show that the pathway is active here.
Class: Environmental Information Processing > Signal transduction

## Interactions and regulation (reference wiring, genes placed by orthology)
* Key: -> activation, -| inhibition, => induced expression, =| repressed expression, --- binding, -+- dissociation, ..> indirect effect, -/- lost interaction, ... state change.
* G9X63_01405 [phoB1] => G9X63_00425 [phoD]

## Genes
* G9X63_01405: response regulator transcription factor [K07658]
* G9X63_00425: alkaline phosphatase family protein [K01113; EC 3.1.3.1]
* G9X63_03415: Do family serine endopeptidase [K04771; EC 3.4.21.107]
* dnaA (G9X63_00005): chromosomal replication initiator protein DnaA [K02313]
* G9X63_05170: M15 family metallopeptidase [K08641; EC 3.4.13.22]
* G9X63_00200: P-II family nitrogen regulator [K04751]
* G9X63_09880: glutamine synthetase type III [K01915; EC 6.3.1.2]
* G9X63_09885: glutamine synthetase [K01915; EC 6.3.1.2]
* G9X63_00520: cation:dicarboxylase symporter family transporter [K11103]
* rpoN (G9X63_08680): RNA polymerase factor sigma-54 [K03092]
* G9X63_02475: c-type cytochrome [K08738]
* ccoN (G9X63_09710): cytochrome-c oxidase, cbb3-type subunit I [K15862; EC 7.1.1.9]
* G9X63_09700: c-type cytochrome [K00406]
* wecB (G9X63_02595): UDP-N-acetylglucosamine 2-epimerase (non-hydrolyzing) [K01791; EC 5.1.3.14]
